EMBL GEMs Arthrobacter subterraneus NP 1H: Glycerolipid metabolism
Organism: Arthrobacter subterraneus NP 1H
3 reactions and 3 genes.
The model file names no subsystems; reactions are grouped by the subsystem or pathway that their identifiers have in BiGG, VMH, KEGG or MetaCyc, so a group may be only a fragment of its pathway.

reaction | equation | compartment | EC | gene rule | PMID
ALCD19y: Alcohol dehydrogenase  glycerol  NADP | D-Glyceraldehyde + H+ + Nicotinamide adenine dinucleotide phosphate - reduced -> Glycerol + Nicotinamide adenine dinucleotide phosphate | cytosol | 1.1.1.72 | WP_090584546.1 | -
DHAK: Dihydroxyacetone kinase | ATP + Dihydroxyacetone -> ADP + Dihydroxyacetone phosphate + H+ | cytosol | 2.7.1.29 | WP_051470407.1 | -
GLYALDDr: D-Glyceraldehyde dehydrogenase | D-Glyceraldehyde + H2O + Nicotinamide adenine dinucleotide -> (R)-Glycerate + 2 H+ + Nicotinamide adenine dinucleotide - reduced | cytosol | 1.2.1.3 | WP_090586520.1 | -

Genes: WP_090584546.1, WP_051470407.1, WP_090586520.1